# Treponema rectale CHPA

Carbohydrate-active enzymes of this genome, by CAZy family (locus or protein name [GenBank protein]).
Taxonomy ID: 744512
Lineage: cellular organisms; Bacteria; Pseudomonadati; Spirochaetota; Spirochaetia; Treponematales; Treponemataceae; Treponema
Glycoside Hydrolases (GH) in 75 proteins; GlycosylTransferases (GT) in 32 proteins; Polysaccharide Lyases (PL) in 3 proteins; Carbohydrate Esterases (CE) in 2 proteins; Carbohydrate-Binding Modules (CBM) in 18 proteins

GH2 (3): DYE49_11230 [QOS40986.1]; DYE49_00735 [QOS39054.1]; DYE49_07340 [QOS40278.1]
GH3 (16): DYE49_00580 [QOS39026.1]; DYE49_03310 [QOS39538.1]; DYE49_03315 [QOS39539.1]; DYE49_09070 [QOS40602.1]; DYE49_01710 [QOS39237.1]; DYE49_04245 [QOS39715.1]; DYE49_10170 [QOS40795.1]; DYE49_01720 [QOS39239.1]; DYE49_03270 [QOS39530.1]; DYE49_00415 [QOS38997.1]; DYE49_03345 [QOS39545.1]; DYE49_09795 [QOS40725.1]; DYE49_02205 [QOS39329.1]; DYE49_01005 [QOS39106.1]; DYE49_09045 (fragment) [QOS40597.1]; DYE49_03240 [QOS39524.1]
GH5 (6): DYE49_09065 [QOS40601.1]; DYE49_11090 [QOS40961.1]; DYE49_09060 [QOS40600.1]; DYE49_09050 [QOS40598.1]; DYE49_11120 [QOS40966.1]; DYE49_09055 [QOS40599.1]
GH13 (4): DYE49_03205 [QOS39517.1]; DYE49_10210 [QOS40801.1]; DYE49_01165 [QOS39137.1]; DYE49_00220 [QOS38963.1]
GH16 (3): DYE49_08300 [QOS40456.1]; DYE49_09825 [QOS40731.1]; DYE49_09955 [QOS40753.1]
GH16+CBM4+CBM4+CBM4 (1): DYE49_11085 [QOS40960.1]
GH16+GH16 (1): DYE49_09810 [QOS40728.1]
GH17 (1): DYE49_11405 [QOS41019.1]
GH18+GH18+CBMnc+GH18 (1): DYE49_05170 [QOS39875.1]
GH23 (2): DYE49_10180 [QOS41265.1]; DYE49_11000 [QOS40943.1]
GH23+CBM50 (1): DYE49_11895 [QOS41111.1]
GH27 (1): DYE49_08020 [QOS40403.1]
GH30 (1): DYE49_03295 [QOS39535.1]
GH35 (1): DYE49_09135 [QOS40615.1]
GH36 (1): DYE49_12040 [QOS41139.1]
GH43 (7): DYE49_11145 [QOS41277.1]; DYE49_11715 [QOS41076.1]; DYE49_11190 [QOS40979.1]; DYE49_11140 [QOS40970.1]; DYE49_11125 [QOS40967.1]; DYE49_11185 [QOS40978.1]; DYE49_11180 [QOS40977.1]
GH43+CBM32 (2): DYE49_11135 [QOS40969.1]; DYE49_11130 [QOS40968.1]
GH51 (3): DYE49_08060 [QOS40411.1]; DYE49_10110 [QOS40783.1]; DYE49_09945 [QOS40751.1]
GH53 (1): DYE49_10350 [QOS40829.1]
GH53+CBM61 (1): DYE49_10370 [QOS40833.1]
GH57 (2): DYE49_06800 [QOS40175.1]; DYE49_05550 [QOS39947.1]
GH64 (1): DYE49_09805 [QOS40727.1]
GH77 (2): DYE49_10205 [QOS40800.1]; DYE49_00200 (MalQ) [QOS38959.1]
GH88 (1): DYE49_11055 [QOS40954.1]
GH94 (1): DYE49_09035 [QOS40595.1]
GH95 (1): DYE49_09040 [QOS40596.1]
GH149 (2): DYE49_08330 [QOS40462.1]; DYE49_11115 [QOS40965.1]
GHnc (1): DYE49_11550 [QOS41046.1]
GT2 (10): DYE49_08520 [QOS40500.1]; DYE49_05330 [QOS39906.1]; DYE49_02315 [QOS39351.1]; DYE49_05275 (fragment) [QOS39896.1]; DYE49_05220 [QOS39885.1]; DYE49_02260 [QOS39340.1]; DYE49_05245 [QOS39890.1]; DYE49_00475 [QOS39008.1]; DYE49_02340 [QOS39356.1]; DYE49_05315 [QOS39904.1]
GT4 (9): DYE49_05160 [QOS41217.1]; DYE49_02355 [QOS41202.1]; DYE49_05265 [QOS39894.1]; DYE49_04735 [QOS39801.1]; DYE49_05155 [QOS39873.1]; DYE49_02375 [QOS39361.1]; DYE49_06305 [QOS40087.1]; DYE49_02360 [QOS39358.1]; DYE49_05205 [QOS39882.1]
GT5 (3): DYE49_05760 [QOS39985.1]; DYE49_05580 [QOS39953.1]; DYE49_02010 [QOS39290.1]
GT8 (1): DYE49_01795 [QOS39251.1]
GT28 (1): DYE49_06240 [QOS40075.1]
GT35 (2): DYE49_01260 [QOS41193.1]; DYE49_10150 [QOS40791.1]
GT51 (2): DYE49_12105 [QOS41150.1]; DYE49_07010 [QOS40213.1]
GT119 (2): DYE49_05830 [QOS39995.1]; DYE49_07445 [QOS40298.1]
GT128 (1): DYE49_02370 [QOS39360.1]
GTnc (1): DYE49_05230 [QOS39887.1]
PL12 (1): DYE49_11060 [QOS40955.1]
PL33 (1): DYE49_11065 [QOS40956.1]
PLnc (1): DYE49_00120 (fragment) [QOS38944.1]
CE8 (1): DYE49_12275 [QOS41182.1]
CBM9 (1): DYE49_08310 [QOS40458.1]
CBM13+GH16 (1): DYE49_08285 [QOS40453.1]
CBM13+GH64 (1): DYE49_05305 [QOS39902.1]
CBM41+CBM48+GH13 (1): DYE49_00730 (PulA) [QOS39053.1]
CBM48+GH13 (3): DYE49_01255 [QOS39154.1]; DYE49_01970 (PulA) [QOS39282.1]; DYE49_10155 (GlgX) [QOS40792.1]
CBM50 (2): DYE49_10785 [QOS41271.1]; DYE49_11005 [QOS40944.1]
CBM67+GH78 (1): DYE49_03260 [QOS39528.1]
CBMnc+CEnc (1): DYE49_01555 [QOS39208.1]